A KEGG organism pathway
Organism: Perognathus longimembris pacificus (Pacific pocket mouse) (Eukaryotes > Animals > Mammals > Rodents)
The steps and any description are KEGG's general ones. This genome's genes are matched to them by orthology.

Interactions and regulation (reference wiring, genes placed by orthology):
- Cxcl8 group (Cxcl8, Cxcl9, Cxcl11, Cxcl12, Cxcl13, Cxcl16, Cxcl14, Cx3cl1, Ccl4, Ccl5, Ccl16, Ccl17, Ccl19, Ccl20, Ccl21, Ccl22, Ccl24, Ccl25, Ccl28, 125364452 [PPBP], 125359944 [XCL], 125365537 [CCL2], 125366004 [CCL11], 125366344 [CCL13], 125366046 [CCL14], 125366045 [CCL15_23], 125366664 [CCL27]) activates Cxcr2 group (Cxcr2, Cxcr1, Cxcr3, Cxcr4, Cxcr5, Cxcr6, Xcr1, Cx3cr1, Ccr6, Ccr9, Ccr4, Ccr7, Ccr2, Ccr3, Ccr10, 125342292 [CCR5], 125342289 [CCR1]) by binding.
- Cxcr2 group activates Jak2/Jak3 and Gnai2/Gnai1/Gnai3.
- Cxcr2 group is linked to Gnaq (relation type not given).
- Jak2/Jak3 activates Stat1 group (Stat1, Stat2, Stat3, Stat5b) by phosphorylation.
- Gnai2/Gnai1/Gnai3 inhibits Adcy1 group (Adcy1, Adcy2, Adcy3, Adcy4, Adcy5, Adcy6, Adcy7, Adcy8, Adcy9, 125345042 [ADCY4]).
- Gnai2/Gnai1/Gnai3 activates Lyn group (Lyn, Hck, Fgr, Src).
- Gnai2/Gnai1/Gnai3 dissociates from Gnb1 group (Gnb1, Gnb2, Gnb4, Gnb5, Gng2, Gng3, Gng4, Gng5, Gng7, Gng8, Gng10, Gng11, Gng12, Gng13, Gngt1, Gngt2, 125354342 [GNB1], 125365739 [GNG5], 125347860 [GNG10], 125364853 [GNG10], 125365699 [GNG10], 125366881 [GNG10]).
- Adcy1 group activates Prkaca/Prkacb via 3',5'-Cyclic AMP.
- Gnb1 group activates Prex1, Pik3cb group (Pik3cb, Pik3ca, Pik3cd, Pik3r2, Pik3r3, Pik3r1) and Plcb2 group (Plcb2, Plcb4, Plcb1, Plcb3, Plcg1, Plcg2).
- Pik3cb group indirectly activates Hras/Kras/Nras and Prkcz.
- Pik3cb group activates Akt2 group (Akt2, Akt3, Akt1, 125363440 [AKT]) and Prex1 via Phosphatidylinositol-3,4,5-trisphosphate.
- Pik3cb group activates Itk.
- Pik3cb group activates Ptk2 by phosphorylation.
- Prkcz activates Mapk3/Mapk1.
- Hras/Kras/Nras activates Raf1/Braf.
- Raf1/Braf activates Map2k1 by phosphorylation.
- Map2k1 activates Mapk3/Mapk1 by phosphorylation.
- Prex1 activates Rac1 group (Rac1, Rac2, Rac3, 125343037 [RAC1]).
- Rac1 group indirectly activates Pak1.
- Akt2 group acts indirectly on Chuk/Ikbkb/Ikbkg (phosphorylation).
- Akt2 group inhibits Gsk3a/Gsk3b and Foxo3 by phosphorylation.
- Chuk/Ikbkb/Ikbkg phosphorylates Nfkbia/Nfkbib.
- Nfkbia/Nfkbib dissociates from Nfkb1/Rela.
- Itk activates Vav1 group (Vav1, Vav3, 125350896 [VAV], 125353297 [VAV]).
- Vav1 group activates Rac1 group and Rhoa/125347858 [RHOA]/125367464 [RHOA].
- Vav1 group indirectly activates Cdc42/125345861 [CDC42].
- Cdc42/125345861 [CDC42] activates Pak1, Was and the complex of Pard3 + Prkcz + Tiam1.
- Rhoa/125347858 [RHOA]/125367464 [RHOA] activates Rock1/Rock2.
- Ptk2 activates Pxn by phosphorylation.
- Ptk2 binds Bcar1.
- Bcar1 binds Crkl/Crk.
- Plcb2 group activates D-myo-Inositol 1,4,5-trisphosphate.
- Plcb2 group activates Prkcb/Prkcd via Diacylglycerol.
- Prkcb/Prkcd indirectly activates Ncf1 and Ptk2b.
- Ptk2b activates the complex of Ptk2 + Crkl/Crk + Bcar1 + Pxn.
- Lyn group activates Shc1 group (Shc1, Shc2, Shc3, Shc4) and Itk.
- Lyn group activates Pik3cb group, the complex of 125366911 [DOCK2] + Elmo1, Ptk2b and Ptk2 by phosphorylation.
- Lyn group is linked to Pik3cg/Pik3r5/Pik3r6 (relation type not given).
- Shc1 group binds Grb2.
- Grb2 binds Sos1/Sos2.
- Sos1/Sos2 indirectly activates Hras/Kras/Nras.
- Pik3cg/Pik3r5/Pik3r6 is linked to Phosphatidylinositol-3,4,5-trisphosphate (relation type not given).
- Pik3cg/Pik3r5/Pik3r6 is linked to Itk, Ptk2, Hras/Kras/Nras and Prkcz (relation type not given).
- The complex of 125366911 [DOCK2] + Elmo1 activates Rac1 group.
- Ptk2b binds Pxn and Crkl/Crk.
- Gnaq is linked to Plcb2 group (relation type not given).
- Grk1 group (Grk1, Grk3, Grk2, Grk6, Grk5, Grk4) phosphorylates Cxcr2 group.
- Tiam1 activates Rac1 group.
- Arrb1/Arrb2 binds Cxcr2 group.
- Diacylglycerol indirectly activates Rasgrp2.
- Rasgrp2 activates Rap1a/Rap1b/125345750 [RAP1B].
- Rap1a/Rap1b/125345750 [RAP1B] indirectly activates Cdc42/125345861 [CDC42].
- Calcium cation indirectly activates Rasgrp2.
- Calcium cation activates Prkcb/Prkcd.

Genes:
- Grk1 (125349736): rhodopsin kinase GRK1 [K00909; EC 2.7.11.14]
- Grk3 (125349001): beta-adrenergic receptor kinase 2 [K00910; EC 2.7.11.15]
- Grk2 (125361351): beta-adrenergic receptor kinase 1 [K00910; EC 2.7.11.15]
- Pik3cb (125342393): phosphatidylinositol 4,5-bisphosphate 3-kinase catalytic subunit beta isoform [K00922; EC 2.7.1.153]
- Pik3ca (125351954): phosphatidylinositol 4,5-bisphosphate 3-kinase catalytic subunit alpha isoform [K00922; EC 2.7.1.153]
- Pik3cd (125354550): LOW QUALITY PROTEIN: phosphatidylinositol 4,5-bisphosphate 3-kinase catalytic subunit delta isoform [K00922; EC 2.7.1.153]
- Plcg1 (125353663): 1-phosphatidylinositol 4,5-bisphosphate phosphodiesterase gamma-1 isoform X1 [K01116; EC 3.1.4.11]
- Bad (125362685): bcl2-associated agonist of cell death isoform X1 [K02158]
- Nfkb1 (125341680): nuclear factor NF-kappa-B p105 subunit isoform X1 [K02580]
- Nfkbib (125338829): NF-kappa-B inhibitor beta [K02581]
- Pik3r2 (125348916): phosphatidylinositol 3-kinase regulatory subunit beta [K02649]
- Pik3r3 (125355095): phosphatidylinositol 3-kinase regulatory subunit gamma [K02649]
- Pik3r1 (125367817): phosphatidylinositol 3-kinase regulatory subunit alpha isoform X1 [K02649]
- Hras (125362333): GTPase HRas isoform X1 [K02833]
- Gsk3b (125351736): glycogen synthase kinase-3 beta isoform X1 [K03083; EC 2.7.11.26]
- Sos1 (125356532): son of sevenless homolog 1 isoform X1 [K03099]
- Sos2 (125363420): son of sevenless homolog 2 isoform X1 [K03099]
- Cxcr1 (125350836): C-X-C chemokine receptor type 1 [K04175]
- 125342289: C-C chemokine receptor type 1-like isoform X1 [K04176]
- Ccr2 (125342334): C-C chemokine receptor type 2 [K04177]
- Ccr3 (125342291): C-C chemokine receptor type 3 [K04178]
- Ccr4 (125352297): C-C chemokine receptor type 4 [K04179]
- 125342292: C-C chemokine receptor type 5-like [K04180]
- Ccr6 (125357615): C-C chemokine receptor type 6 [K04181]
- Ccr7 (125366060): C-C chemokine receptor type 7 [K04182]
- Ccr9 (125342336): C-C chemokine receptor type 9 [K04184]
- Ccr10 (125366152): C-C chemokine receptor type 10 [K04185]
- Cxcr3 (125343403): C-X-C chemokine receptor type 3 [K04188]
- Cxcr4 (125350729): C-X-C chemokine receptor type 4 [K04189]
- Cxcr5 (125349633): C-X-C chemokine receptor type 5 [K04190]
- Cxcr6 (125342415): C-X-C chemokine receptor type 6 [K04191]
- Cx3cr1 (125342365): LOW QUALITY PROTEIN: CX3C chemokine receptor 1 [K04192]
- Xcr1 (125342335): chemokine XC receptor 1 [K04193]
- Pard3 (125367288): partitioning defective 3 homolog isoform X1 [K04237]
- Prkaca (125348811): cAMP-dependent protein kinase catalytic subunit alpha [K04345; EC 2.7.11.11]
- Prkacb (125355340): LOW QUALITY PROTEIN: cAMP-dependent protein kinase catalytic subunit beta [K04345; EC 2.7.11.11]
- Gng12 (125355284): guanine nucleotide-binding protein G(I)/G(S)/G(O) subunit gamma-12 [K04347]
- Rap1a (125355399): ras-related protein Rap-1A isoform X1 [K04353]
- Grb2 (125365698): growth factor receptor-bound protein 2 isoform X1 [K04364]
- Braf (125347225): serine/threonine-protein kinase B-raf isoform X1 [K04365; EC 2.7.11.1]
- Raf1 (125358819): RAF proto-oncogene serine/threonine-protein kinase isoform X1 [K04366; EC 2.7.11.1]
- Map2k1 (125340362): dual specificity mitogen-activated protein kinase kinase 1 [K04368; EC 2.7.12.2]
- Mapk3 (125340801): mitogen-activated protein kinase 3 [K04371; EC 2.7.11.24]
- Mapk1 (125349325): mitogen-activated protein kinase 1 [K04371; EC 2.7.11.24]
- 125343037: LOW QUALITY PROTEIN: ras-related C3 botulinum toxin substrate 1-like [K04392]
- Rac1 (125366701): ras-related C3 botulinum toxin substrate 1 isoform X1 [K04392]
- 125345861: cell division control protein 42 homolog [K04393]
- Cdc42 (125354689): cell division control protein 42 homolog [K04393]
- Pak1 (125362735): serine/threonine-protein kinase PAK 1 [K04409; EC 2.7.11.1]
- Crkl (125349344): crk-like protein [K04438]
- Crk (125365521): adapter molecule crk isoform X1 [K04438]
- Arrb1 (125362293): beta-arrestin-1 isoform X1 [K04439]
- Arrb2 (125365304): beta-arrestin-2 isoform X1 [K04439]
- Jak2 (125339535): tyrosine-protein kinase JAK2 [K04447; EC 2.7.10.2]
- Akt2 (125338979): RAC-beta serine/threonine-protein kinase [K04456; EC 2.7.11.1]
- Akt3 (125359645): RAC-gamma serine/threonine-protein kinase isoform X1 [K04456; EC 2.7.11.1]
- 125363440: RAC serine/threonine-protein kinase [K04456; EC 2.7.11.1]
- Akt1 (125363452): RAC-alpha serine/threonine-protein kinase [K04456; EC 2.7.11.1]
- Chuk (125346167): inhibitor of nuclear factor kappa-B kinase subunit alpha isoform X1 [K04467; EC 2.7.11.10]
- Rhoa (125342586): transforming protein RhoA [K04513]
- 125347858: transforming protein RhoA-like [K04513]
- 125367464: transforming protein RhoA-like [K04513]
- Rock1 (125364223): rho-associated protein kinase 1 isoform X1 [K04514; EC 2.7.11.39]
- 125354342: LOW QUALITY PROTEIN: guanine nucleotide-binding protein G(I)/G(S)/G(T) subunit beta-1-like [K04536]
- Gnb1 (125354476): guanine nucleotide-binding protein G(I)/G(S)/G(T) subunit beta-1 [K04536]
- Gnb2 (125367713): guanine nucleotide-binding protein G(I)/G(S)/G(T) subunit beta-2 [K04537]
- Gnb4 (125351951): guanine nucleotide-binding protein subunit beta-4 [K04538]
- Gnb5 (125340508): guanine nucleotide-binding protein subunit beta-5 [K04539]
- Gng3 (125362753): guanine nucleotide-binding protein G(I)/G(S)/G(O) subunit gamma-3 [K04540]
- Gng4 (125367180): guanine nucleotide-binding protein G(I)/G(S)/G(O) subunit gamma-4 [K04541]
- Gng5 (125355344): guanine nucleotide-binding protein G(I)/G(S)/G(O) subunit gamma-5 [K04542]
- 125365739: guanine nucleotide-binding protein G(I)/G(S)/G(O) subunit gamma-5-like [K04542]
- Gng7 (125348661): guanine nucleotide-binding protein G(I)/G(S)/G(O) subunit gamma-7 [K04543]
- Gng8 (125338821): guanine nucleotide-binding protein G(I)/G(S)/G(O) subunit gamma-8 [K04544]
- Gng10 (125346482): guanine nucleotide-binding protein G(I)/G(S)/G(O) subunit gamma-10 [K04545]
- 125347860: guanine nucleotide-binding protein G(I)/G(S)/G(O) subunit gamma-10 [K04545]
- 125364853: guanine nucleotide-binding protein G(I)/G(S)/G(O) subunit gamma-10 [K04545]
- 125365699: guanine nucleotide-binding protein G(I)/G(S)/G(O) subunit gamma-10 [K04545]
- 125366881: guanine nucleotide-binding protein G(I)/G(S)/G(O) subunit gamma-10 [K04545]
- Gng11 (125347011): guanine nucleotide-binding protein G(I)/G(S)/G(O) subunit gamma-11 [K04546]
- Gng13 (125340963): guanine nucleotide-binding protein G(I)/G(S)/G(O) subunit gamma-13 [K04547]
- Gngt1 (125345835): guanine nucleotide-binding protein G(T) subunit gamma-T1 [K04548]
- Gngt2 (125365469): guanine nucleotide-binding protein G(I)/G(S)/G(O) subunit gamma-T2 [K04549]
- Gnai2 (125342659): guanine nucleotide-binding protein G(i) subunit alpha-2 [K04630]
- Gnai1 (125346949): guanine nucleotide-binding protein G(i) subunit alpha-1 [K04630]
- Gnai3 (125363844): guanine nucleotide-binding protein G(i) subunit alpha-3 [K04630]
- Gnaq (125340416): guanine nucleotide-binding protein G(q) subunit alpha [K04634]
- Stat3 (125366353): signal transducer and activator of transcription 3 isoform X1 [K04692]
- Nfkbia (125363243): NF-kappa-B inhibitor alpha [K04734]
- Rela (125361933): transcription factor p65 isoform X1 [K04735]
- Cxcr2 (125349904): C-X-C chemokine receptor type 2 [K05050]
- Cxcl9 (125364891): C-X-C motif chemokine 9 [K05416]
- 125359944: C motif chemokine [K05507]
- Cx3cl1 (125358405): C-X3-C motif chemokine 1 [K05508]
- 125366045: C-C motif chemokine 15/23 [K05511]
- Ccl19 (125356031): C-C motif chemokine 19 [K05512]
- Ccl28 (125367567): C-C motif chemokine 28 [K05513]
- Src (125353459): proto-oncogene tyrosine-protein kinase Src [K05704; EC 2.7.10.2]
- Ptk2 (125360764): focal adhesion kinase 1 isoform X1 [K05725; EC 2.7.10.2]
- Bcar1 (125358177): LOW QUALITY PROTEIN: breast cancer anti-estrogen resistance protein 1 [K05726]
- Vav1 (125348550): LOW QUALITY PROTEIN: proto-oncogene vav [K05730]
- 125350896: guanine nucleotide exchange factor VAV [K05730]
- 125353297: guanine nucleotide exchange factor VAV [K05730]
- Vav3 (125364118): guanine nucleotide exchange factor VAV3 isoform X1 [K05730]
- Tiam1 (125351520): T-lymphoma invasion and metastasis-inducing protein 1 [K05731]
- Was (125343309): wiskott-Aldrich syndrome protein isoform X1 [K05747]
- Pxn (125349059): paxillin isoform X1 [K05760]
- Lyn (125360983): tyrosine-protein kinase Lyn isoform X1 [K05854; EC 2.7.10.2]
- Plcb2 (125340765): 1-phosphatidylinositol 4,5-bisphosphate phosphodiesterase beta-2 isoform X1 [K05858; EC 3.1.4.11]
- Plcb4 (125353265): 1-phosphatidylinositol 4,5-bisphosphate phosphodiesterase beta-4 isoform X1 [K05858; EC 3.1.4.11]
- Plcb1 (125353267): 1-phosphatidylinositol 4,5-bisphosphate phosphodiesterase beta-1 isoform X1 [K05858; EC 3.1.4.11]
- Plcb3 (125362680): 1-phosphatidylinositol 4,5-bisphosphate phosphodiesterase beta-3 isoform X1 [K05858; EC 3.1.4.11]
- Plcg2 (125357867): LOW QUALITY PROTEIN: 1-phosphatidylinositol 4,5-bisphosphate phosphodiesterase gamma-2 [K05859; EC 3.1.4.11]
- Ptk2b (125339296): protein-tyrosine kinase 2-beta isoform X1 [K05871; EC 2.7.10.2]
- Prkcd (125358588): novel protein kinase C delta type [K06068; EC 2.7.11.13]
- Shc1 (125360001): SHC-transforming protein 1 isoform X1 [K06279]
- Ikbkb (125339226): inhibitor of nuclear factor kappa-B kinase subunit beta [K07209; EC 2.7.11.10]
- Ikbkg (125343265): NF-kappa-B essential modulator isoform X1 [K07210]
- Itk (125342098): IL2-inducible T-cell kinase [K07363; EC 2.7.10.2]
- Gng2 (125362976): guanine nucleotide-binding protein G(I)/G(S)/G(O) subunit gamma-2 [K07826]
- Kras (125342925): GTPase KRas isoform X1 [K07827]
- Nras (125355453): GTPase NRas [K07828]
- 125345750: ras-related protein Rap-1b-like [K07836]
- Rap1b (125361483): ras-related protein Rap-1b [K07836]
- Rac2 (125353732): ras-related C3 botulinum toxin substrate 2 [K07860]
- Rac3 (125365137): ras-related C3 botulinum toxin substrate 3 isoform X1 [K07861]
- Ncf1 (125368506): neutrophil cytosolic factor 1 [K08011]
- Adcy1 (125345732): adenylate cyclase type 1 [K08041; EC 4.6.1.1]
- Adcy2 (125367715): adenylate cyclase type 2 [K08042; EC 4.6.1.1]
- Adcy3 (125356676): adenylate cyclase type 3 isoform X1 [K08043; EC 4.6.1.1]
- 125345042: adenylate cyclase 4 [K08044; EC 4.6.1.1]
- Adcy4 (125363469): LOW QUALITY PROTEIN: adenylate cyclase type 4 [K08044; EC 4.6.1.1]
- Adcy5 (125351778): adenylate cyclase type 5 [K08045; EC 4.6.1.1]
- Adcy6 (125365347): adenylate cyclase type 6 isoform X1 [K08046; EC 4.6.1.1]
- Adcy7 (125358478): adenylate cyclase type 7 isoform X1 [K08047; EC 4.6.1.1]
- Adcy8 (125360503): adenylate cyclase type 8 isoform X1 [K08048; EC 4.6.1.1]
- Adcy9 (125340976): adenylate cyclase type 9 isoform X1 [K08049; EC 4.6.1.1]
- Grk6 (125341987): G protein-coupled receptor kinase 6 isoform X1 [K08291; EC 2.7.11.16]
- Grk5 (125345996): G protein-coupled receptor kinase 5 isoform X1 [K08291; EC 2.7.11.16]
- Grk4 (125364441): G protein-coupled receptor kinase 4 isoform X1 [K08291; EC 2.7.11.16]
- Gsk3a (125367997): glycogen synthase kinase 3 alpha [K08822; EC 2.7.11.26]
- Fgr (125354790): tyrosine-protein kinase Fgr [K08891; EC 2.7.10.2]
- Hck (125353363): hemopoietic cell kinase [K08893; EC 2.7.10.2]
- Foxo3 (125357071): forkhead box protein O3 [K09408]
- 125364452: platelet basic protein [K10029]
- Cxcl8 (125365001): interleukin-8 [K10030]
- Cxcl12 (125346572): C-X-C motif chemokine 12 [K10031]
- Cxcl13 (125364732): C-X-C motif chemokine 13 [K10032]
- Cxcl14 (125342102): C-X-C motif chemokine 14 [K10033]
- Cxcl16 (125365305): C-X-C motif chemokine 16 [K10035]
- Jak3 (125348908): tyrosine-protein kinase JAK3 isoform X1 [K11218; EC 2.7.10.2]
- Stat1 (125350458): signal transducer and activator of transcription 1-alpha/beta [K11220]
- Stat2 (125362786): signal transducer and activator of transcription 2 isoform X1 [K11221]
- Stat5b (125365131): signal transducer and activator of transcription 5B isoform X1 [K11224]
- Rasgrp2 (125362619): LOW QUALITY PROTEIN: RAS guanyl-releasing protein 2 [K12361]
- Prex1 (125353869): phosphatidylinositol-3,4,5-trisphosphate-dependent Rac exchanger 1 protein [K12365]
- Elmo1 (125346691): engulfment and cell motility protein 1 [K12366]
- 125366911: dedicator of cytokinesis protein 2 [K12367]
- Ccl5 (125365906): C-C motif chemokine 5 [K12499]
- Cxcl11 (125364781): C-X-C motif chemokine 11 [K12672]
- Ccl4 (125365599): C-C motif chemokine 4 [K12964]
- Ccl25 (125347938): C-C motif chemokine 25 [K13072]
- 125365537: C-C motif chemokine 2-like [K14624]
- Ccl20 (125350826): C-C motif chemokine 20 [K14625]
- Ccl21 (125356038): C-C motif chemokine 21 [K16062]
- 125366344: C-C motif chemokine 13 [K16595]
- 125366004: C-C motif chemokine 11 [K16597]
- 125366664: C-C motif chemokine 27 [K16598]
- Rock2 (125356729): rho-associated protein kinase 2 isoform X1 [K17388; EC 2.7.11.39]
- Shc2 (125347922): SHC-transforming protein 2 [K17447]
- Shc3 (125355540): SHC-transforming protein 3 [K17448]
- Shc4 (125340436): SHC-transforming protein 4 [K17449]
- Prkcz (125354478): protein kinase C zeta type [K18952; EC 2.7.11.13]
- Prkcb (125340531): protein kinase C beta type isoform X1 [K19662; EC 2.7.11.13]
- Ccl17 (125358404): C-C motif chemokine 17 [K21083]
- 125366046: C-C motif chemokine 14 [K21092]
- Ccl16 (125365861): C-C motif chemokine 16 [K21093]
- Ccl22 (125358349): C-C motif chemokine 22 [K21095]
- Ccl24 (125351801): C-C motif chemokine 24 [K21097]
- Pik3cg (125346892): phosphatidylinositol 4,5-bisphosphate 3-kinase catalytic subunit gamma isoform [K21289; EC 2.7.1.153]
- Pik3r5 (125365865): phosphoinositide 3-kinase regulatory subunit 5 [K21290]
- Pik3r6 (125365866): phosphoinositide 3-kinase regulatory subunit 6 [K21290]

The pathway described above: Chemokine signaling pathway - Perognathus longimembris pacificus (Pacific pocket mouse)
KEGG pathway plop04062
Class: Organismal Systems > Immune system
